Malonyl-CoA biosynthesis in Roseovarius halotolerans

Class: Lipid metabolism. Proteins placed by automatic annotation (unreviewed entries).

Sub-pathway: malonyl-CoA from acetyl-CoA
Step 1 of 1: biotin carboxylase (EC 6.3.4.14). Genes: accC_1 (ROH8110_00542, A0A1X6YE67)
  N(6)-biotinyl-L-lysyl-[protein] + hydrogencarbonate + ATP = N(6)-carboxybiotinyl-L-lysyl-[protein] + ADP + phosphate + H(+) [RHEA:13501]
Step 1 of 1: acetyl-CoA carboxytransferase (EC 2.1.3.15). Genes: accD (ROH8110_03297, A0A1X6ZRL4), accA (ROH8110_03446, A0A1X6ZTQ3)
  N(6)-carboxybiotinyl-L-lysyl-[protein] + acetyl-CoA = N(6)-biotinyl-L-lysyl-[protein] + malonyl-CoA [RHEA:54728]
